Mannose type O-glycan biosynthesis - Drosophila serrata
KEGG pathway dsr00515
Organism: Drosophila serrata (Eukaryotes > Animals > Insects > Diptera)
Derived from the reference map by orthology, which does not show that the pathway is active here.
Class: Metabolism > Glycan biosynthesis and metabolism

## Reactions
- Dolichyl phosphate D-mannose + [Protein]-L-serine => (Man)1 (Ser/Thr)1. Dolichyl phosphate D-mannose + [Protein]-L-serine <=> Dolichyl phosphate + G13027 (R07620, EC 2.4.1.109). Catalysed by dolichyl-phosphate-mannose-protein mannosyltransferase: rt (110181235), tw (110182502).
- (GalNAc)1 (GlcNAc)1 (Man)1 (Rib-ol)1 (P)2 (Ser/Thr)1 => (GalNAc)1 (GlcNAc)1 (Man)1 (Rib-ol)2 (P)3 (Ser/Thr)1. G13093 + CDP-ribitol <=> G13094 + CMP (R12295, EC 2.7.8.-). Catalysed by fukutin-related protein: 110179219.
- (GalNAc)1 (GlcNAc)1 (Man)1 (Rib-ol)2 (Xyl)1 (P)3 (Ser/Thr)1 => (GalNAc)1 (GlcA)1 (GlcNAc)1 (Man)1 (Rib-ol)2 (Xyl)1 (P)3 (Ser/Thr)1. G13095 + UDP-D-glucuronate <=> G13096 + UDP (R12296, EC 2.4.1.-). Catalysed by beta-1,4-glucuronyltransferase 1: 110191694.
